Protein modification > protein folding
Musa acuminata, MapMan bin assignment (PLAZA 5.0)

Identifier: 18.13
Parent bin: Protein modification
Child terms with annotated genes: Protein modification > protein folding > protein folding catalyst (Cyclophilin) (23); Protein modification > protein folding > protein folding catalyst (FKBP) (21); Protein modification > protein folding > nascent polypeptide chaperone (TF) (1); Protein modification > protein folding > peptidyl-prolyl isomerase (Parvulin) (5)

Protein modification > protein folding > protein folding catalyst (Cyclophilin) (23):
Ma05_g05320 Ma07_g17120 Ma10_g27030 Ma09_g24990 Ma01_g15880 Ma01_g10320 Ma07_g04990 Ma01_g09370 Ma02_g17670 Ma08_g05550 Ma01_g02900 Ma03_g12020 Ma10_g07440 Ma02_g00720 Ma03_g12380 Ma08_g24080 Ma09_g29230 Ma08_g33210 Ma02_g23020 Ma05_g02950 Ma01_g11860 Ma01_g07520 Ma06_g18070

Protein modification > protein folding > protein folding catalyst (FKBP) (21):
Ma06_g29520, Ma11_g14760, Ma07_g24270, Ma08_g04790, Ma02_g24360, Ma11_g22340, Ma03_g07830, Ma07_g24280, Ma07_g25240, Ma02_g14370, Ma10_g06940, Ma01_g02490, Ma04_g04050, Ma05_g05290, Ma06_g14140, Ma00_g01390, Ma04_g17430, Ma06_g25090, Ma05_g26680, Ma08_g06700, Ma09_g31260

Protein modification > protein folding > nascent polypeptide chaperone (TF) (1):
Ma10_g06350

Protein modification > protein folding > peptidyl-prolyl isomerase (Parvulin) (5):
Ma04_g00410 Ma08_g15210 Ma11_g00670 Ma08_g22410 Ma07_g22580
